Peptidoglycan biosynthesis - Bradyrhizobium guangdongense
KEGG pathway bgq00550
Organism: Bradyrhizobium guangdongense (Prokaryotes > Bacteria > Alphaproteobacteria > Bradyrhizobium)
Genes are placed on KEGG's reference pathway by orthology. The organism may not use every step.
Class: Metabolism > Glycan biosynthesis and metabolism

Reactions
  UDP-N-acetyl-alpha-D-glucosamine => UDP-N-acetyl-3-(1-carboxyvinyl)-D-glucosamine. Phosphoenolpyruvate + UDP-N-acetyl-alpha-D-glucosamine <=> UDP-N-acetyl-3-(1-carboxyvinyl)-D-glucosamine + Orthophosphate (R00660, EC 2.5.1.7). Catalysed by UDP-N-acetylglucosamine 1-carboxyvinyltransferase: murA (X265_00040).
  UDP-N-acetyl-3-(1-carboxyvinyl)-D-glucosamine => UDP-N-acetylmuramate. UDP-N-acetylmuramate + NAD+ <=> UDP-N-acetyl-3-(1-carboxyvinyl)-D-glucosamine + NADH + H+ (R03191, EC 1.3.1.98). Catalysed by UDP-N-acetylmuramate dehydrogenase: X265_10210.
  UDP-N-acetylmuramate => UDP-N-acetylmuramoyl-L-alanine. ATP + UDP-N-acetylmuramate + L-Alanine <=> ADP + Orthophosphate + UDP-N-acetylmuramoyl-L-alanine (R03193, EC 6.3.2.8). Catalysed by UDP-N-acetylmuramate--alanine ligase: X265_10205.
  UDP-N-acetylmuramoyl-L-alanine => UDP-N-acetylmuramoyl-L-alanyl-D-glutamate. ATP + UDP-N-acetylmuramoyl-L-alanine + D-Glutamate <=> ADP + Orthophosphate + UDP-N-acetylmuramoyl-L-alanyl-D-glutamate (R02783, EC 6.3.2.9). Catalysed by UDP-N-acetylmuramoylalanine--D-glutamate ligase: X265_10185.
  UDP-N-acetylmuramoyl-L-alanyl-gamma-D-glutamyl-L-lysine + D-Alanyl-D-alanine => UDPMurNAc(oyl-L-Ala-D-gamma-Glu-L-Lys-D-Ala-D-Ala). ATP + UDP-N-acetylmuramoyl-L-alanyl-gamma-D-glutamyl-L-lysine + D-Alanyl-D-alanine <=> ADP + Orthophosphate + UDPMurNAc(oyl-L-Ala-D-gamma-Glu-L-Lys-D-Ala-D-Ala) (R04573, EC 6.3.2.10). Catalysed by UDP-N-acetylmuramoyl-tripeptide--D-alanyl-D-alanine ligase: X265_10175.
  UDPMurNAc(oyl-L-Ala-D-gamma-Glu-L-Lys-D-Ala-D-Ala) + di-trans,poly-cis-Undecaprenyl phosphate => MurAc(oyl-L-Ala-D-gamma-Glu-L-Lys-D-Ala-D-Ala)-diphospho-undecaprenol. UDPMurNAc(oyl-L-Ala-D-gamma-Glu-L-Lys-D-Ala-D-Ala) + di-trans,poly-cis-Undecaprenyl phosphate <=> UMP + MurAc(oyl-L-Ala-D-gamma-Glu-L-Lys-D-Ala-D-Ala)-diphospho-undecaprenol (R05629, EC 2.7.8.13). Catalysed by phospho-N-acetylmuramoyl-pentapeptide-transferase: X265_10180.
  MurAc(oyl-L-Ala-D-gamma-Glu-L-Lys-D-Ala-D-Ala)-diphospho-undecaprenol => Undecaprenyl-diphospho-N-acetylmuramoyl-(N-acetylglucosamine)-L-alanyl-gamma-D-glutamyl-L-lysyl-D-alanyl-D-alanine. MurAc(oyl-L-Ala-D-gamma-Glu-L-Lys-D-Ala-D-Ala)-diphospho-undecaprenol + UDP-N-acetyl-alpha-D-glucosamine <=> Undecaprenyl-diphospho-N-acetylmuramoyl-(N-acetylglucosamine)-L-alanyl-gamma-D-glutamyl-L-lysyl-D-alanyl-D-alanine + UDP (R05662, EC 2.4.1.227). Catalysed by UDP-N-acetylglucosamine--N-acetylmuramyl-(pentapeptide) pyrophosphoryl-undecaprenol N-acetylglucosamine transferase: murG (X265_10200).
  UDP-N-acetylmuramoyl-L-alanyl-D-glutamate => UDP-N-acetylmuramoyl-L-alanyl-gamma-D-glutamyl-meso-2,6-diaminopimelate. ATP + UDP-N-acetylmuramoyl-L-alanyl-D-glutamate + meso-2,6-Diaminoheptanedioate <=> ADP + Orthophosphate + UDP-N-acetylmuramoyl-L-alanyl-gamma-D-glutamyl-meso-2,6-diaminopimelate (R02788, EC 6.3.2.13). Catalysed by UDP-N-acetylmuramoyl-L-alanyl-D-glutamate--2,6-diaminopimelate ligase: X265_10170.
  UDP-N-acetylmuramoyl-L-alanyl-gamma-D-glutamyl-meso-2,6-diaminopimelate + D-Alanyl-D-alanine => UDP-N-acetylmuramoyl-L-alanyl-D-glutamyl-6-carboxy-L-lysyl-D-alanyl-D-alanine. ATP + UDP-N-acetylmuramoyl-L-alanyl-gamma-D-glutamyl-meso-2,6-diaminopimelate + D-Alanyl-D-alanine <=> ADP + Orthophosphate + UDP-N-acetylmuramoyl-L-alanyl-D-glutamyl-6-carboxy-L-lysyl-D-alanyl-D-alanine (R04617, EC 6.3.2.10). Catalysed by UDP-N-acetylmuramoyl-tripeptide--D-alanyl-D-alanine ligase: X265_10175.
  UDP-N-acetylmuramoyl-L-alanyl-D-glutamyl-6-carboxy-L-lysyl-D-alanyl-D-alanine + di-trans,poly-cis-Undecaprenyl phosphate => Undecaprenyl-diphospho-N-acetylmuramoyl-L-alanyl-D-glutamyl-meso-2,6-diaminopimeloyl-D-alanyl-D-alanine. UDP-N-acetylmuramoyl-L-alanyl-D-glutamyl-6-carboxy-L-lysyl-D-alanyl-D-alanine + di-trans,poly-cis-Undecaprenyl phosphate <=> UMP + Undecaprenyl-diphospho-N-acetylmuramoyl-L-alanyl-D-glutamyl-meso-2,6-diaminopimeloyl-D-alanyl-D-alanine (R05630, EC 2.7.8.13). Catalysed by phospho-N-acetylmuramoyl-pentapeptide-transferase: X265_10180.
  Undecaprenyl-diphospho-N-acetylmuramoyl-L-alanyl-D-glutamyl-meso-2,6-diaminopimeloyl-D-alanyl-D-alanine => Undecaprenyl-diphospho-N-acetylmuramoyl-(N-acetylglucosamine)-L-alanyl-D-glutamyl-meso-2,6-diaminopimeloyl-D-alanyl-D-alanine. Undecaprenyl-diphospho-N-acetylmuramoyl-L-alanyl-D-glutamyl-meso-2,6-diaminopimeloyl-D-alanyl-D-alanine + UDP-N-acetyl-alpha-D-glucosamine <=> Undecaprenyl-diphospho-N-acetylmuramoyl-(N-acetylglucosamine)-L-alanyl-D-glutamyl-meso-2,6-diaminopimeloyl-D-alanyl-D-alanine + UDP (R05032, EC 2.4.1.227). Catalysed by UDP-N-acetylglucosamine--N-acetylmuramyl-(pentapeptide) pyrophosphoryl-undecaprenol N-acetylglucosamine transferase: murG.
  UDP-N-acetyl-3-(1-carboxyvinyl)-D-glucosamine => UDP-N-acetylmuramate. UDP-N-acetylmuramate + NADP+ <=> UDP-N-acetyl-3-(1-carboxyvinyl)-D-glucosamine + NADPH + H+ (R03192, EC 1.3.1.98). Catalysed by UDP-N-acetylmuramate dehydrogenase: X265_10210.
  D-Alanine <=> D-Alanyl-D-alanine. ATP + 2 D-Alanine <=> ADP + Orthophosphate + D-Alanyl-D-alanine (R01150, EC 6.3.2.4). Catalysed by D-alanine-D-alanine ligase: X265_10955, X265_10215.
  trans,trans-Farnesyl diphosphate => di-trans,poly-cis-Undecaprenyl diphosphate. trans,trans-Farnesyl diphosphate + 8 Isopentenyl diphosphate <=> di-trans,poly-cis-Undecaprenyl diphosphate + 8 Diphosphate (R06447, EC 2.5.1.31). Catalysed by undecaprenyl diphosphate synthase: uppS (X265_35610), X265_20785.
  di-trans,poly-cis-Undecaprenyl diphosphate => di-trans,poly-cis-Undecaprenyl phosphate. di-trans,poly-cis-Undecaprenyl diphosphate + H2O <=> di-trans,poly-cis-Undecaprenyl phosphate + Orthophosphate (R05627, EC 3.6.1.27). Catalysed by undecaprenyl-diphosphatase: X265_00625.

Other genes on the map
  X265_35250: monofunctional biosynthetic peptidoglycan transglycosylase [K03814; EC 2.4.99.28]
  X265_18060: penicillin-binding protein [K05366; EC 2.4.99.28, 3.4.16.4]
  X265_25475: penicillin-binding protein [K05366; EC 2.4.99.28, 3.4.16.4]
  X265_35425: penicillin-binding protein [K05366; EC 2.4.99.28, 3.4.16.4]
  pbpC (X265_18915): penicillin-binding protein 1C [K05367; EC 2.4.99.28]
  X265_10165: penicillin-binding protein 2 [K03587; EC 3.4.16.4]
  X265_19330: D-alanyl-D-alanine carboxypeptidase [K07258; EC 3.4.16.4]
